Hexose metabolism in Cellulophaga fucicola

Class: Carbohydrate metabolism. Proteins placed by automatic annotation (unreviewed entries).

Member: aldose 1-epimerase (EC 5.1.3.3). Genes: SAMN05660313_02216 (A0A1K1Q1D6), SAMN05660313_03216 (A0A1K1R1U0)
  alpha-D-glucose = beta-D-glucose [RHEA:10264]
